Pantothenate/CoA biosynthesis in Yersinia pestis CO92

Genome GCF_000009065.1 (Gammaproteobacteria); 9 of 13 orthologous groups present.

- PanB, Ketopantoate hydroxymethyltransferase (COG0413; EC 2.1.2.11): YPO_RS17975 (WP_002209349.1, 265 aa)
- PanE, Ketopantoate reductase (COG1893; EC 1.1.1.169): YPO_RS16795 (WP_002208656.1, 303 aa)
- PanD, Aspartate 1-decarboxylase (COG0853; EC 4.1.1.11): YPO_RS17985 (WP_002209347.1, 126 aa)
- GadA, Aspartate 1-decarboxylase (COG0076; EC 4.1.1.11): YPO_RS06975 (WP_002210798.1, 471 aa), YPO_RS08625 (WP_002211877.1, 515 aa)
- PanC, Pantothenate synthetase (pantoate--beta-alanine ligase, AMP-forming) (COG0414; EC 6.3.2.1): YPO_RS17980 (WP_002209348.1, 284 aa)
- CoaA, Pantothenate kinase (COG1072; EC 2.7.1.33): YPO_RS19835 (WP_002212290.1, 316 aa)
- CoaBC, Phosphopantothenoylcysteine synthetase (COG0452; EC 4.1.1.36;EC 6.3.2.5): YPO_RS01275 (WP_002208993.1, 405 aa)
- CoaD, Phosphopantetheine adenylyltransferase (COG0669; EC 2.7.7.3): YPO_RS01305 (WP_002208988.1, 159 aa)
- CoaE, Dephospho-CoA kinase (COG0237; EC 2.7.1.24): YPO_RS18115 (WP_002209319.1, 206 aa)
Not found in this genome: aPPS (COG1701), PanK (COG5146), PoK (COG1829), CAB4 (COG1019)
